Oxidative phosphorylation - Mesoterricola sediminis
KEGG pathway msea00190
Organism: Mesoterricola sediminis (Prokaryotes > Bacteria > Acidobacteriota > Mesoterricola)
Genes are placed on KEGG's reference pathway by orthology. The organism may not use every step.
Class: Metabolism > Energy metabolism

## Reactions
  Succinate + Quinone => Fumarate + Hydroquinone. Quinone + Succinate <=> Hydroquinone + Fumarate (R02164, EC 1.3.5.1). Catalysed by succinate dehydrogenase flavoprotein subunit: sdhA (METESE_19330); succinate dehydrogenase iron-sulfur subunit: METESE_19320; succinate dehydrogenase cytochrome b subunit: METESE_19340.
  Ubiquinone + NADH + H+ => Ubiquinol + NAD+. Ubiquinone + NADH + H+ + 4 H+ <=> Ubiquinol + NAD+ + 4 H+ (R11945, EC 7.1.1.2). Catalysed by NADH-quinone oxidoreductase subunit A: nuoA_1 (METESE_35620), nuoA_2 (METESE_38290); NADH-quinone oxidoreductase subunit B: METESE_35610, nuoB (METESE_38280); NADH-quinone oxidoreductase subunit C: METESE_35600; NADH-quinone oxidoreductase subunit D: nuoD2 (METESE_35590), nuoD (METESE_38260); NADH-quinone oxidoreductase subunit E: nuoE (METESE_02050), METESE_12960; NADH-quinone oxidoreductase subunit F: nuoF (METESE_02040), METESE_03920, METESE_12980, METESE_17720; NADH-quinone oxidoreductase subunit G: METESE_35870; NADH-quinone oxidoreductase subunit H: nuoH (METESE_36110), nuoH1 (METESE_38250); NADH-quinone oxidoreductase subunit I: nuoI_1 (METESE_36100), nuoI_2 (METESE_38240); NADH-quinone oxidoreductase subunit J: nuoJ2 (METESE_38230); NADH-quinone oxidoreductase subunit K: nuoK (METESE_36080), nuoK1 (METESE_38220); NADH-quinone oxidoreductase subunit L: nuoL-1_1 (METESE_36070), nuoL-1_2 (METESE_38210); NADH-quinone oxidoreductase subunit M: nuoM-1_1 (METESE_36060), nuoM-1_2 (METESE_38200); NADH-quinone oxidoreductase subunit N: nuoN_1 (METESE_36050), nuoN_2 (METESE_38190); NAD(P)H-quinone oxidoreductase subunit 6: ndhG (METESE_36090).

## Other genes on the map
  ndh (METESE_07820): NADH dehydrogenase [K03885; EC 1.6.5.9]
  ctaB (METESE_07830): protoheme IX farnesyltransferase [K02257; EC 2.5.1.141]
  METESE_07850: hypothetical protein [K02277; EC 7.1.1.9]
  coxC (METESE_07860): cytochrome oxidase subunit III [K02276; EC 7.1.1.9]
  coxA (METESE_07870): cytochrome c oxidase subunit 1 [K02274; EC 7.1.1.9]
  coxB (METESE_07840): cytochrome c oxidase subunit 2 [K02275; EC 7.1.1.9]
  ccoN (METESE_04570): cytochrome c oxidase, cbb3-type subunit I [K00404; EC 7.1.1.9]
  METESE_36620: hypothetical protein [K00404; EC 7.1.1.9]
  METESE_04580: cytochrome-c oxidase, cbb3-type subunit II [K00405]
  METESE_36630: hypothetical protein [K00405]
  cydA (METESE_05530): cytochrome ubiquinol oxidase subunit I [K00425; EC 7.1.1.7]
  cydB (METESE_05540): cytochrome c oxidase assembly protein [K00426; EC 7.1.1.7]
  METESE_03220: ATP synthase subunit alpha [K02111; EC 7.1.2.2, 7.2.2.1]
  atpD2 (METESE_03200): ATP synthase subunit beta 2 [K02112; EC 7.1.2.2, 7.2.2.1]
  atpG (METESE_03210): ATP synthase gamma chain [K02115]
  atpH (METESE_03230): ATP synthase subunit delta [K02113]
  atpC (METESE_03190): ATP synthase epsilon chain [K02114]
  METESE_38160: hypothetical protein [K02108]
  METESE_03240: hypothetical protein [K02109]
  METESE_03250: hypothetical protein [K02109]
  METESE_38150: hypothetical protein [K02110]
  METESE_16460: inorganic pyrophosphatase [K01507; EC 3.6.1.1]
  METESE_26250: hypothetical protein [K01507; EC 3.6.1.1]
  ppaC (METESE_29810): manganese-dependent inorganic pyrophosphatase [K15986; EC 3.6.1.1]
  ppk (METESE_34170): polyphosphate kinase [K00937; EC 2.7.4.1]

## Modules complete in this genome
  NADH:quinone oxidoreductase, prokaryotes (M00144)
  Cytochrome c oxidase, prokaryotes (M00155)
  F-type ATPase, prokaryotes and chloroplasts (M00157)
